Organism: Petunia axillaris
Source: MapMan bin assignment (PLAZA 5.0)

Oxidoreductase (1):
Peaxi162Scf00328g00108

Membrane-tethering (3):
Peaxi162Scf00003g01433, Peaxi162Scf00218g00416, Peaxi162Scf00786g00450

Protein (1):
Peaxi162Scf00128g01753

MapMan bin: Photosynthesis > photophosphorylation > linear electron flow > ferredoxin-NADP reductase (FNR) activity
Identifier: 1.1.5.2
Parent bin: Photosynthesis > photophosphorylation > linear electron flow
Child terms with annotated genes: Photosynthesis > photophosphorylation > linear electron flow > ferredoxin-NADP reductase (FNR) activity > ferredoxin-NADP oxidoreductase (1); Photosynthesis > photophosphorylation > linear electron flow > ferredoxin-NADP reductase (FNR) activity > FNR membrane-tethering (3); Photosynthesis > photophosphorylation > linear electron flow > ferredoxin-NADP reductase (FNR) activity > FNR-regulatory protein (LIR1) (1)
